Chromatin organisation > nucleosome remodeling > SWI/SNF chromatin remodeling complexes > BAF-type modules > component AN3/GIF
Citrus clementina, MapMan bin assignment (PLAZA 5.0)

Identifier: 12.4.1.2.1
Parent bin: Chromatin organisation > nucleosome remodeling > SWI/SNF chromatin remodeling complexes > BAF-type modules

Genes assigned to this bin (1):
- LOC18049678 (GRF1-interacting factor 1)
